A KEGG organism pathway
Organism: Cutaneotrichosporon cavernicola (Eukaryotes > Fungi > Basidiomycetes > Tremellomycetes)
Genes are placed on KEGG's reference pathway by orthology. The organism may not use every step.

Reaction sequence 1:
Step 1: beta-D-Glucose 6-phosphate => D-Glucono-1,5-lactone 6-phosphate. beta-D-Glucose 6-phosphate + NADP+ <=> D-Glucono-1,5-lactone 6-phosphate + NADPH + H+ (R02736, EC 1.1.1.363, 1.1.1.49). Catalysed by glucose-6-phosphate 1-dehydrogenase: ZWF1 (CcaHIS019_0311780). Alternatively: beta-D-Glucose 6-phosphate + NAD+ <=> D-Glucono-1,5-lactone 6-phosphate + NADH + H+ (R10907, EC 1.1.1.363). Catalysed by glucose-6-phosphate 1-dehydrogenase: ZWF1.
Step 2: D-Glucono-1,5-lactone 6-phosphate => 6-Phospho-D-gluconate. D-Glucono-1,5-lactone 6-phosphate + H2O <=> 6-Phospho-D-gluconate (R02035, EC 3.1.1.31). Catalysed by 6-phosphogluconolactonase: SOL1 (CcaHIS019_0111200), SOL1 (CcaHIS019_0504900).
Step 3: 6-Phospho-D-gluconate => D-Ribulose 5-phosphate. 6-Phospho-D-gluconate + NADP+ <=> D-Ribulose 5-phosphate + CO2 + NADPH + H+ (R01528, EC 1.1.1.44). Catalysed by 6-phosphogluconate dehydrogenase: GND1 (CcaHIS019_0103950). Alternatively: 6-Phospho-D-gluconate + NAD+ <=> D-Ribulose 5-phosphate + CO2 + NADH + H+ (R10221, EC 1.1.1.343). Catalysed by 6-phosphogluconate dehydrogenase: GND1.
Step 4: D-Ribulose 5-phosphate <=> D-Xylulose 5-phosphate (R01529, EC 5.1.3.1). Catalysed by ribulose-phosphate 3-epimerase: RPE1 (CcaHIS019_0205860).
Step 5: From the product of step 3: D-Ribulose 5-phosphate <=> D-Ribose 5-phosphate. D-Ribose 5-phosphate <=> D-Ribulose 5-phosphate (R01056, EC 5.3.1.6). Catalysed by ribose 5-phosphate isomerase A: RKI1 (CcaHIS019_0506070); ribose 5-phosphate isomerase B: CcaverHIS019_0411780 (CcaHIS019_0411780).
Step 6: D-Ribose 5-phosphate + D-Xylulose 5-phosphate <=> Sedoheptulose 7-phosphate + D-Glyceraldehyde 3-phosphate. Sedoheptulose 7-phosphate + D-Glyceraldehyde 3-phosphate <=> D-Ribose 5-phosphate + D-Xylulose 5-phosphate (R01641, EC 2.2.1.1). Catalysed by transketolase: TKL1 (CcaHIS019_0606610).
Step 7: Sedoheptulose 7-phosphate + D-Glyceraldehyde 3-phosphate <=> D-Erythrose 4-phosphate + D-Fructose 6-phosphate (R08575, EC 2.2.1.2). Catalysed by transaldolase: CcaverHIS019_0106310 (CcaHIS019_0106310).
Step 8: D-Erythrose 4-phosphate + D-Xylulose 5-phosphate <=> D-Fructose 6-phosphate + D-Glyceraldehyde 3-phosphate. D-Fructose 6-phosphate + D-Glyceraldehyde 3-phosphate <=> D-Erythrose 4-phosphate + D-Xylulose 5-phosphate (R01067, EC 2.2.1.1). Catalysed by transketolase: TKL1.
Step 9: D-Fructose 6-phosphate <=> alpha-D-Glucose 6-phosphate. alpha-D-Glucose 6-phosphate <=> D-Fructose 6-phosphate (R13199, EC 5.3.1.9). Catalysed by glucose-6-phosphate isomerase: PGI1 (CcaHIS019_0209490).
Step 10: alpha-D-Glucose 6-phosphate <=> beta-D-Glucose 6-phosphate (R02739, EC 5.3.1.9). Catalysed by glucose-6-phosphate isomerase: PGI1.

Reaction sequence 2 (genes listed for only part of it):
Step 1: D-Ribulose 5-phosphate + Formaldehyde <=> D-arabino-Hex-3-ulose 6-phosphate. Reaction R05338. No gene is listed for this step.
Step 2: D-arabino-Hex-3-ulose 6-phosphate <=> D-Fructose 6-phosphate. Reaction R05339. No gene is listed for this step.
Step 3: D-Fructose 6-phosphate => D-Fructose 1,6-bisphosphate. ATP + D-Fructose 6-phosphate <=> ADP + D-Fructose 1,6-bisphosphate (R00756, EC 2.7.1.11). Catalysed by 6-phosphofructokinase 1: PFK1 (CcaHIS019_0608120).
Step 4: D-Fructose 1,6-bisphosphate <=> D-Glyceraldehyde 3-phosphate. D-Fructose 1,6-bisphosphate <=> Glycerone phosphate + D-Glyceraldehyde 3-phosphate (R01068, EC 4.1.2.13). Catalysed by fructose-bisphosphate aldolase, class II: CcaverHIS019_0411810 (CcaHIS019_0411810), FBA1 (CcaHIS019_0507300).

Further reactions:
* D-Ribose 5-phosphate <=> 5-Phospho-alpha-D-ribose 1-diphosphate. ATP + D-Ribose 5-phosphate <=> AMP + 5-Phospho-alpha-D-ribose 1-diphosphate (R01049, EC 2.7.6.1). Catalysed by ribose-phosphate pyrophosphokinase: PRS4 (CcaHIS019_0103300), CcaverHIS019_0310740 (CcaHIS019_0310740).
* D-Xylulose 5-phosphate => D-Glyceraldehyde 3-phosphate. D-Xylulose 5-phosphate + Orthophosphate <=> Acetyl phosphate + D-Glyceraldehyde 3-phosphate + H2O (R01621, EC 4.1.2.9). Catalysed by xylulose-5-phosphate/fructose-6-phosphate phosphoketolase: CcaverHIS019_0400750 (CcaHIS019_0400750).
* D-Fructose 1,6-bisphosphate => D-Fructose 6-phosphate. D-Fructose 1,6-bisphosphate + H2O <=> D-Fructose 6-phosphate + Orthophosphate (R00762, EC 3.1.3.11). Catalysed by fructose-1,6-bisphosphatase I: FBP1 (CcaHIS019_0100430).
* alpha-D-Glucose 6-phosphate <=> beta-D-Fructose 6-phosphate (R02740, EC 5.3.1.9). Catalysed by glucose-6-phosphate isomerase: PGI1.
* D-Gluconic acid => 6-Phospho-D-gluconate. ATP + D-Gluconic acid <=> ADP + 6-Phospho-D-gluconate (R01737, EC 2.7.1.12). Catalysed by gluconokinase: CcaverHIS019_0505530 (CcaHIS019_0505530).
* D-Glucono-1,5-lactone => D-Gluconic acid. D-Glucono-1,5-lactone + H2O <=> D-Gluconic acid (R01519, EC 3.1.1.17). Catalysed by gluconolactonase: CcaverHIS019_0706150 (CcaHIS019_0706150).
* alpha-D-Ribose 1-phosphate <=> D-Ribose 5-phosphate (R01057, EC 5.4.2.2). Catalysed by phosphoglucomutase: PGM2 (CcaHIS019_0101540).

The pathway described above: Pentose phosphate pathway - Cutaneotrichosporon cavernicola
KEGG pathway ccac00030
Class: Metabolism > Carbohydrate metabolism

Modules complete in this genome:
* Pentose phosphate pathway (Pentose phosphate cycle) (M00004)
* PRPP biosynthesis, ribose-5P => PRPP (M00005)
* Pentose phosphate pathway, oxidative phase, glucose-6P => ribulose-5P (M00006)
* Pentose phosphate pathway, non-oxidative phase, fructose-6P => ribose-5P (M00007)
